4-aminobutanoate degradation in Aspergillus coremiiformis

Class: Amino-acid degradation. Proteins placed by automatic annotation (unreviewed entries).

Member: succinate-semialdehyde dehydrogenase (NAD(+)) (EC 1.2.1.24); succinate-semialdehyde dehydrogenase [NAD(P)(+)] (EC 1.2.1.16); succinate-semialdehyde dehydrogenase (NADP(+)) (EC 1.2.1.79). Genes: BDV28DRAFT_30483 (A0A5N6ZHN3)
  succinate semialdehyde + NAD(+) + H2O = succinate + NADH + 2 H(+) [RHEA:13217]
  succinate semialdehyde + NADP(+) + H2O = succinate + NADPH + 2 H(+) [RHEA:13213]
